L-phenylalanine biosynthesis in Devosia limi DSM 17137

Class: Amino-acid biosynthesis. Proteins placed by automatic annotation (unreviewed entries).

Sub-pathway: phenylpyruvate from prephenate
Step 1 of 1: prephenate dehydratase (EC 4.2.1.51). Genes: VW29_18955 (A0A0F5L3Y1)
  prephenate + H(+) = 3-phenylpyruvate + CO2 + H2O [RHEA:21648]
